Pathway: Styrene degradation - Janthinobacterium lividum
KEGG pathway jlv00643
Organism: Janthinobacterium lividum (Prokaryotes > Bacteria > Betaproteobacteria > Janthinobacterium)
Projected from a reference pathway through KEGG orthologs, so not all of it need apply to this organism.
Class: Metabolism > Xenobiotics biodegradation and metabolism

## Reactions
Homogentisate => 4-Maleylacetoacetate. Homogentisate + Oxygen <=> 4-Maleylacetoacetate (R02519, EC 1.13.11.5). Catalysed by homogentisate 1,2-dioxygenase: G3257_17215.
4-Maleylacetoacetate <=> 4-Fumarylacetoacetate (R03181, EC 5.2.1.2). Catalysed by maleylacetoacetate isomerase: maiA (G3257_21580).
4-Fumarylacetoacetate => Fumarate + Acetoacetate. Acetoacetate + Fumarate <=> 4-Fumarylacetoacetate + H2O (R01364, EC 3.7.1.2). Catalysed by fumarylacetoacetate (FAA) hydrolase: G3257_21585, G3257_23720.
Acrylamide => Acrylic acid. Acrylic acid + Ammonia <=> Acrylamide + H2O (R05551, EC 3.5.1.4). Catalysed by amidase: G3257_10900, G3257_15950.
2-Phenylacetamide => Phenylacetic acid. 2-Phenylacetamide + H2O <=> Phenylacetic acid + Ammonia (R02540, EC 3.5.1.4). Catalysed by amidase: G3257_10900, G3257_15950.
